Organism: Marinobacter manganoxydans MnI7-9. Proteins placed by automatic annotation (unreviewed entries).

Member: anhydro-N-acetylmuramic acid kinase (EC 2.7.1.170). Genes: anmK (KYE_11069, G6YTM2)
  1,6-anhydro-N-acetyl-beta-muramate + ATP + H2O = N-acetyl-D-muramate 6-phosphate + ADP + H(+) [RHEA:24952]
Member: UDP-N-acetylmuramate L-alanyl-gamma-D-glutamyl-meso-2,6-diaminoheptanedioate ligase (EC 6.3.2.45). Genes: mpl (KYE_18763, G6YXT2)
  UDP-N-acetyl-alpha-D-muramate + L-alanyl-gamma-D-glutamyl-meso-2,6-diaminopimelate + ATP = UDP-N-acetyl-alpha-D-muramoyl-L-alanyl-gamma-D-glutamyl-meso-2,6-diaminopimelate + ADP + phosphate + H(+) [RHEA:29563]

Pathway: peptidoglycan recycling (cell wall biogenesis) in Marinobacter manganoxydans MnI7-9.
